Pathway: Bacterial invasion of epithelial cells - Ustilaginoidea virens
KEGG pathway uvi05100
Organism: Ustilaginoidea virens (Eukaryotes > Fungi > Ascomycetes > Sordariomycetes)
Projected from a reference pathway through KEGG orthologs, so not all of it need apply to this organism.
Only part of this genome's gene assignments is listed here.
Class: Human Diseases > Infectious disease: bacterial

Interactions and regulation (reference wiring, genes placed by orthology)
  Key: -> activation, -| inhibition, => induced expression, =| repressed expression, --- binding, -+- dissociation, ..> indirect effect, -/- lost interaction, ... state change.
  UV8b_06425 -> UV8b_04384
  UV8b_04384 -> UV8b_07684 group (UV8b_07684, UV8b_00697, UV8b_08032, UV8b_06074, UV8b_05574, UV8b_02989, UV8b_02038)

Genes
  UV8b_04091 (66064869): Ras-related C3 botulinum toxin substrate 1 [K04392]
  UV8b_06425 (66067202): cell division control protein 42 [K04393]
  UV8b_05589 (66066366): Ras homolog gene family, member A [K04513]
  UV8b_07252 (66068029): Ras homolog gene family, member A [K04513]
  UV8b_06723 (66067500): clathrin heavy chain [K04646]
  UV8b_08032 (66068809): actin related protein 2/3 complex, subunit 5 [K05754]
  UV8b_06074 (66066851): actin related protein 2/3 complex, subunit 4 [K05755]
  UV8b_05574 (66066351): actin related protein 2/3 complex, subunit 3 [K05756]
  UV8b_02989 (66063767): actin related protein 2/3 complex, subunit 1A/1B [K05757]
  UV8b_02038 (66062816): actin related protein 2/3 complex, subunit 2 [K05758]
  UV8b_06776 (66067553): mitotic spindle assembly checkpoint protein MAD2B [K13728]
  UV8b_08253 (66069030): septin 3/9/12 [K16938]
  UV8b_07684 (66068461): actin-related protein 2 [K17260]
  UV8b_00697 (66061475): actin-related protein 3 [K18584]
  UV8b_04384 (66065162): neural Wiskott-Aldrich syndrome protein [K23612]
